Nucleotide excision repair - Terrisporobacter hibernicus
KEGG pathway tem03420
Organism: Terrisporobacter hibernicus (Prokaryotes > Bacteria > Clostridia > Terrisporobacter)
Derived from the reference map by orthology, which does not show that the pathway is active here.
Only part of this genome's gene assignments is listed here.
Class: Genetic Information Processing > Replication and repair

[Genes]
- ligA (JW646_07745): NAD-dependent DNA ligase LigA [K01972; EC 6.5.1.2]
- polA (JW646_12700): DNA polymerase I [K02335; EC 2.7.7.7]
- pcrA (JW646_08015): DNA helicase PcrA [K03657; EC 5.6.2.4]
- JW646_10965: ATP-dependent helicase [K03657; EC 5.6.2.4]
- JW646_11855: ATP-dependent helicase [K03657; EC 5.6.2.4]
- JW646_18820: AAA family ATPase [K03657; EC 5.6.2.4]
- uvrA (JW646_10555): excinuclease ABC subunit UvrA [K03701]
- uvrB (JW646_10550): excinuclease ABC subunit UvrB [K03702]
- uvrC (JW646_10560): excinuclease ABC subunit UvrC [K03703]
- JW646_19090: GIY-YIG nuclease family protein [K03703]
- mfd (JW646_08275): transcription-repair coupling factor [K03723; EC 5.6.2.4]
